A KEGG organism pathway
Organism: Mycoavidus cysteinexigens (Prokaryotes > Bacteria > Betaproteobacteria > Mycoavidus)
Derived from the reference map by orthology, which does not show that the pathway is active here.

Reaction sequence 1 (genes listed for only part of it):
Step 1: Pyruvate => (R)-2-Methylmalate. Reaction R07399. No gene is listed for this step.
Step 2: (R)-2-Methylmalate <=> 2-Methylmaleate. (R)-2-Methylmalate <=> 2-Methylmaleate + H2O (R03896, EC 4.2.1.35). Catalysed by 3-isopropylmalate/(R)-2-methylmalate dehydratase large subunit: MCB1EB_2194; 3-isopropylmalate/(R)-2-methylmalate dehydratase small subunit: MCB1EB_2193.
Step 3: 2-Methylmaleate <=> D-erythro-3-Methylmalate. 2-Methylmaleate + H2O <=> D-erythro-3-Methylmalate (R03898, EC 4.2.1.35). Catalysed by 3-isopropylmalate/(R)-2-methylmalate dehydratase large subunit: MCB1EB_2194; 3-isopropylmalate/(R)-2-methylmalate dehydratase small subunit: MCB1EB_2193.
Step 4: D-erythro-3-Methylmalate <=> 2-Oxobutanoate. 2-Oxobutanoate + CO2 + NADH + H+ <=> D-erythro-3-Methylmalate + NAD+ (R00994, EC 1.1.1.85). Catalysed by 3-isopropylmalate dehydrogenase: MCB1EB_1864.

Further reactions:
- Pyruvate => (S)-2-Acetolactate. (S)-2-Acetolactate + CO2 <=> 2 Pyruvate (R00226, EC 2.2.1.6). Catalysed by acetolactate synthase I/II/III large subunit: MCB1EB_1115; acetolactate synthase I/III small subunit: MCB1EB_1114.
- Itaconate <=> Itaconyl-CoA. ATP + Itaconate + CoA <=> ADP + Orthophosphate + Itaconyl-CoA (R02404, EC 6.2.1.5). Catalysed by succinyl-CoA synthetase alpha subunit: MCB1EB_1980; succinyl-CoA synthetase beta subunit: MCB1EB_1981.
- (3S)-Citramalyl-CoA <=> Pyruvate. (3S)-Citramalyl-CoA <=> Acetyl-CoA + Pyruvate (R00237, EC 4.1.3.25). Catalysed by (S)-citramalyl-CoA lyase: MCB1EB_2312.

The pathway described above: C5-Branched dibasic acid metabolism - Mycoavidus cysteinexigens
KEGG pathway mcys00660
Class: Metabolism > Carbohydrate metabolism
